Path2Models BMID000000141186: Sulfur metabolism
Organism: Listeria innocua serovar 6a (strain CLIP 11262)
3 reactions and 3 genes.
The model assigns no subsystems; reactions are grouped by the KEGG pathway of their KEGG reaction, so a group may be only a fragment of its pathway. Arrows are two-way because the pipeline did not curate directions.

reaction | equation | compartment | EC | gene rule | PMID
MNXR30965_i: O3-acetyl-L-serine:hydrogen-sulfide 2-amino-2-carboxyethyltransferase | acetate + L-cysteine zwitterion <-> O-acetyl-L-serine zwitterion + hydrogen sulfide | intracellular | 2.5.1.47, 2.5.1.49, 2.5.1.65, 4.2.99.8 | cysK [lin0255] | -
MNXR4808_i: acetyl-CoA:L-serine O-acetyltransferase | CoA + O-acetyl-L-serine zwitterion <-> acetyl-CoA(4-) + L-serine | intracellular | 2.3.1.30 | epsC [lin0270] | -
MNXR32404_i: O4-succinyl-L-homoserine:hydrogen sulfide S-(3-amino-3-carboxypropyl)transferase | O-succinyl-L-homoserinate(1-) + hydrogen sulfide <-> homocysteine zwitterion + succinate(2-) | intracellular | 2.5.1.-, 2.5.1.48, 4.2.99.9 | LIN_RS09105 [lin1788] | -